L-valine degradation in Owenia fusiformis

Class: Amino-acid degradation. Proteins placed by automatic annotation (unreviewed entries).

Member: 3-hydroxyisobutyrate dehydrogenase (EC 1.1.1.31). Genes: OFUS_LOCUS1041 (A0A8J1Y0K2)
  3-hydroxy-2-methylpropanoate + NAD(+) = 2-methyl-3-oxopropanoate + NADH + H(+) [RHEA:17681]
Member: 3-hydroxyisobutyryl-CoA hydrolase (EC 3.1.2.4). Genes: OFUS_LOCUS699 (A0A8J1UBE8)
  3-hydroxy-2-methylpropanoyl-CoA + H2O = 3-hydroxy-2-methylpropanoate + CoA + H(+) [RHEA:20888]
